One subsystem of EMBL GEMs Capnocytophaga canis CcD38, a genome-scale metabolic model of Capnocytophaga canis CcD38: 95 reactions and 78 genes.
The model file names no subsystems; reactions are grouped by the subsystem or pathway that their identifiers have in BiGG, VMH, KEGG or MetaCyc, so a group may be only a fragment of its pathway.

- Chorismate + L-Glutamine -> 4-amino-4-deoxychorismate + L-Glutamate in the cytosol. 4-amino-4-deoxychorismate synthase (EC 2.6.1.85), encoded by WP_042344805.1 and WP_042345447.1.
- 4-amino-4-deoxychorismate -> 4-Aminobenzoate + H+ + Pyruvate in the cytosol. 4-aminobenzoate synthase (EC 4.1.3.38), encoded by WP_042345260.1.
- 4-Aminobenzoate + 6-hydroxymethyl-dihydropterin pyrophosphate -> Dihydropteroate + Diphosphate in the cytosol. Dihydropteroate synthase (EC 2.5.1.15), encoded by WP_042345256.1.
- ATP + Dihydropteroate + L-Glutamate -> ADP + 7,8-Dihydrofolate + H+ + Phosphate in the cytosol. Dihydrofolate synthase (EC 6.3.2.17), encoded by WP_042342976.1.
- 7,8-Dihydrofolate + H+ + NADPH <-> NADP+ + 5,6,7,8-Tetrahydrofolate in the cytosol. Dihydrofolate reductase (EC 1.5.1.3), encoded by WP_042010570.1 or WP_042344758.1.
- Glyceraldehyde 3-phosphate + H+ + Pyruvate -> CO2 + 1-deoxy-D-xylulose 5-phosphate in the cytosol. 1-deoxy-D-xylulose 5-phosphate synthase (EC 2.2.1.7), encoded by ACF3OB_RS02620.
- 1-deoxy-D-xylulose 5-phosphate + NAD+ + O-Phospho-4-hydroxy-L-threonine -> CO2 + H+ + 2 H2O + NADH + Pyridoxine 5'-phosphate + Phosphate in the cytosol. Pyridoxine 5'-phosphate synthase, encoded by WP_042343078.1 or (WP_042343078.1 and WP_042343934.1).
- O2 + Pyridoxine 5'-phosphate -> Hydrogen peroxide + Pyridoxal 5'-phosphate in the cytosol. Pyridoxine 5'-phosphate oxidase (EC 1.4.3.5), encoded by WP_042342894.1.
- D-Alanine + Pyridoxal 5'-phosphate -> Pyridoxamine 5'-phosphate + Pyruvate in the cytosol. D-alanine transaminase, encoded by WP_042345236.1.
- H2O + Pyridoxamine 5'-phosphate -> Phosphate + Pyridoxamine in the cytosol. Hypothetical enyme (EC 3.1.3.74), no gene assigned.
- H2O + O2 + Pyridoxamine 5'-phosphate -> Hydrogen peroxide + Ammonium + Pyridoxal 5'-phosphate in the cytosol. Pyridoxamine 5'-phosphate oxidase (EC 1.4.3.5), encoded by WP_042342894.1.
- L-Alanine + Pyridoxal 5'-phosphate -> Pyridoxamine 5'-phosphate + Pyruvate in the cytosol. Alanine transaminase, encoded by WP_042345236.1.
- H2O + Pyridoxal 5'-phosphate -> Phosphate + Pyridoxal in the cytosol. Pyridoxal 5-phosphate phosphatase (EC 3.1.3.74), encoded by ACF3OB_RS01680.
- ATP + Pyridoxal -> ADP + H+ + Pyridoxal 5'-phosphate in the cytosol. Pyridoxal kinase (EC 2.7.1.35), no gene assigned.
- ATP + L-Cysteine + L-Glutamate -> ADP + Gamma-L-Glutamyl-L-cysteine + H+ + Phosphate in the cytosol. Gamma-glutamylcysteine synthetase (EC 6.3.2.2), no gene assigned.
- ATP + Gamma-L-Glutamyl-L-cysteine + Glycine -> ADP + Reduced glutathione + H+ + Phosphate in the cytosol. Glutathione synthetase (EC 6.3.2.3), no gene assigned.
- Oxidized glutathione + H+ + NADPH <-> 2 Reduced glutathione + NADP+ in the cytosol. Glutathione oxidoreductase (EC 1.8.1.7), no gene assigned.
- ATP + L-Glutamate + TRNA (Glu) -> AMP + L-Glutamyl-tRNA(Glu) + Diphosphate in the cytosol. Glutamyl-tRNA synthetase (EC 6.1.1.24), encoded by WP_042345103.1.
- L-Glutamyl-tRNA(Glu) + H+ + NADPH -> L-Glutamate 1-semialdehyde + NADP+ + TRNA (Glu) in the cytosol. Glutamyl-tRNA reductase (EC 1.2.1.70), encoded by WP_042010309.1.
- L-Glutamate 1-semialdehyde <-> 5-Amino-4-oxopentanoate in the cytosol. Glutamate-1-semialdehyde aminotransferase (EC 5.4.3.8), encoded by WP_042343348.1.
- 2 5-Amino-4-oxopentanoate -> H+ + 2 H2O + Porphobilinogen in the cytosol. Porphobilinogen synthase (EC 4.2.1.24), encoded by WP_042009804.1.
- H2O + 4 Porphobilinogen -> Hydroxymethylbilane + 4 Ammonium in the cytosol. Hydroxymethylbilane synthase (EC 4.3.1.8), encoded by WP_042343436.1.
- Hydroxymethylbilane -> H2O + Uroporphyrinogen III in the cytosol. Uroporphyrinogen-III synthase (EC 4.2.1.75), encoded by WP_042344006.1.
- 4 H+ + Uroporphyrinogen III -> 4 CO2 + Coproporphyrinogen III in the cytosol. Uroporphyrinogen decarboxylase (uroporphyrinogen III) (EC 4.1.1.37), encoded by WP_042345244.1.
- Coproporphyrinogen III + 2 H+ + O2 -> 2 CO2 + 2 H2O + Protoporphyrinogen IX in the cytosol. Coproporphyrinogen oxidase (O2 required) (EC 1.3.3.3), encoded by WP_082024920.1.
- 1.5 O2 + Protoporphyrinogen IX -> 3 H2O + Protoporphyrin in the cytosol. Protoporphyrinogen oxidase (aerobic) (EC 1.3.3.4), encoded by WP_042343869.1.
- Fe2+ + Protoporphyrin -> 2 H+ + Protoheme in the cytosol. Ferrochelatase (EC 4.99.1.1), encoded by WP_042345398.1.
- 2 S-Adenosyl-L-methionine + Coproporphyrinogen III -> 2 CO2 + 2 5'-Deoxyadenosine + 2 L-Methionine + Protoporphyrinogen IX in the cytosol. Oxygen Independent coproporphyrinogen-III oxidase (EC 1.3.99.22), encoded by WP_042342902.1.
- 5'-Deoxyadenosine + H2O -> 5'-deoxyribose + Adenine in the cytosol. 5'-deoxyadenosine nuclosidase, encoded by WP_042344518.1.
- L-Glutamate + 2-Oxo-3-hydroxy-4-phosphobutanoate <-> 2-Oxoglutarate + O-Phospho-4-hydroxy-L-threonine in the cytosol. O-Phospho-4-hydroxy-L-threonine:2-oxoglutarate aminotransferase (EC 2.6.1.52), encoded by WP_042342935.1.
- 2-Oxoglutarate + H+ + Thiamine diphosphate -> CO2 + Succinate semialdehyde-thiamin diphosphate anion in the cytosol. 2-oxoglutarate decarboxylase (EC 4.1.1.71), encoded by WP_082024988.1.
- Isochorismate + Succinate semialdehyde-thiamin diphosphate anion -> 2-Succinyl-6-hydroxy-2,4-cyclohexadiene-1-carboxylate + Pyruvate + Thiamine diphosphate in the cytosol. 2-succinyl-6-hydroxy-2,4-cyclohexadiene 1-carboxylate synthase, encoded by WP_082024988.1.
- 2-Succinyl-6-hydroxy-2,4-cyclohexadiene-1-carboxylate -> H2O + O-Succinylbenzoate in the cytosol. O-succinylbenzoate-CoA synthase (EC 4.2.1.113), encoded by WP_042344377.1.
- ATP + CoA + O-Succinylbenzoate -> AMP + Diphosphate + O-Succinylbenzoyl-CoA in the cytosol. O-succinylbenzoate-CoA ligase (EC 6.2.1.26), no gene assigned.
- O-Succinylbenzoyl-CoA -> CoA + 1,4-Dihydroxy-2-naphthoate in the cytosol. Naphthoate synthase (EC 4.1.3.36), encoded by WP_042344173.1.
- 1,4-Dihydroxy-2-naphthoate + H+ + All-trans-Octaprenyl diphosphate -> 2-Demethylmenaquinol 8 + CO2 + Diphosphate in the cytosol. 1,4-dihydroxy-2-naphthoate octaprenyltransferase (EC 2.5.1.74), encoded by WP_042343916.1 or WP_082024961.1.
- 2-Demethylmenaquinol 8 + S-Adenosyl-L-methionine -> S-Adenosyl-L-homocysteine + H+ + Menaquinol 8 in the cytosol. S-adenosylmethione:2-demthylmenaquinole methyltransferase (menaquinone 8) (EC 2.1.1.163), encoded by WP_042343405.1 or WP_042344723.1.
- L-Aspartate + H+ -> Beta-Alanine + CO2 in the cytosol. Aspartate 1-decarboxylase (EC 4.1.1.15), encoded by WP_042345342.1.
- Beta-Alanine + ATP + (R)-Pantoate -> AMP + H+ + (R)-Pantothenate + Diphosphate in the cytosol. Pantothenate synthase (EC 6.3.2.1), encoded by WP_082024979.1.
- ATP + (R)-Pantothenate -> D-4'-Phosphopantothenate + ADP + H+ in the cytosol. Pantothenate kinase (EC 2.7.1.33), encoded by udk or ACF3OB_RS08220.
- L-Cysteine + Dethiobiotin -> L-Alanine + Biotin + 2 H+ in the cytosol. Biotin synthase (ala-L producing), encoded by bioB.
- Dethiobiotin + 2 Sulfur <-> Biotin + Hydrogen sulfide in the cytosol. Biotin synthase (EC 2.8.1.6), no gene assigned.
- S-Adenosyl-L-methionine + Dethiobiotin + Sulfur -> Biotin + 5'-Deoxyadenosine + H+ + L-Methionine in the cytosol. Biotin synthase (EC 2.8.1.6), encoded by bioB.
- D-Ribulose 5-phosphate -> 3,4-dihydroxy-2-butanone 4-phosphate + Formate + H+ in the cytosol. 3,4-Dihydroxy-2-butanone-4-phosphate synthase (EC 4.1.99.12), encoded by WP_042344576.1.
- 4-(1-D-Ribitylamino)-5-aminouracil + 3,4-dihydroxy-2-butanone 4-phosphate -> 6,7-Dimethyl-8-(1-D-ribityl)lumazine + 2 H2O + Phosphate in the cytosol. Riboflavin synthase (EC 2.5.1.78), encoded by WP_042008373.1 or WP_042344835.1 or (WP_042008373.1 and WP_042344835.1).
- 2 6,7-Dimethyl-8-(1-D-ribityl)lumazine -> 4-(1-D-Ribitylamino)-5-aminouracil + Riboflavin in the cytosol. Riboflavin synthase (EC 2.5.1.9), encoded by WP_042008373.1 or WP_042344835.1 or (WP_042008373.1 and WP_042344835.1).
- ATP + Riboflavin -> ADP + FMN + H+ in the cytosol. Riboflavin kinase (EC 2.7.1.26), encoded by WP_042343871.1.
- ATP + FMN + H+ -> FAD + Diphosphate in the cytosol. FMN adenylyltransferase (EC 2.7.7.2), encoded by WP_042343871.1.
- D-Erythrose 4-phosphate + H2O + NAD+ <-> 4-Phospho-D-erythronate + 2 H+ + NADH in the cytosol. Erythrose 4-phosphate dehydrogenase (EC 1.2.1.72), encoded by WP_013997127.1.
- 4-Phospho-D-erythronate + NAD+ <-> H+ + NADH + 2-Oxo-3-hydroxy-4-phosphobutanoate in the cytosol. Erythronate 4-phosphate (4per) dehydrogenase (EC 1.1.1.290), encoded by ACF3OB_RS03115.
- ATP + GDP -> AMP + H+ + Guanosine 3',5'-bis(diphosphate) in the cytosol. GDP diphosphokinase (EC 2.7.6.5), encoded by ACF3OB_RS10790.
- H2O + Guanosine 3',5'-bis(diphosphate) -> GDP + Diphosphate in the cytosol. Guanosine-3',5'-bis(diphosphate) 3'-diphosphatase (EC 3.1.7.2), encoded by WP_042342996.1 or ACF3OB_RS10790.
- Reduced glutathione + H2O -> Cys-Gly + L-Glutamate in the periplasm. Glutathione hydralase (periplasmic) (EC 3.4.19, 3.4.19.13), encoded by WP_042342919.1.
- GTP + H2O -> 2-Amino-4-hydroxy-6-(erythro-1,2,3-trihydroxypropyl)dihydropteridine triphosphate + Formate + H+ in the cytosol. GTP cyclohydrolase I (EC 3.5.4.16), encoded by folE.
- 2-Amino-4-hydroxy-6-(erythro-1,2,3-trihydroxypropyl)dihydropteridine triphosphate + H2O -> Dihydroneopterin monophosphate + H+ + Diphosphate in the cytosol. Dihydroneopterin triphosphate pyrophosphatase (EC 3.6.1.67), encoded by WP_042005335.1 or WP_042345144.1.
- Dihydroneopterin monophosphate + H2O -> Dihydroneopterin + Phosphate in the cytosol. Dihydroneopterin monophosphate dephosphorylase (EC 3.6.1.-), encoded by WP_042005335.1 or WP_042345144.1.
- Dihydroneopterin <-> 6-hydroxymethyl dihydropterin + Glycolaldehyde in the cytosol. Dihydroneopterin aldolase reversible (EC 4.1.2.25), encoded by WP_042343064.1 or fsa.
- 6-hydroxymethyl dihydropterin + ATP -> 6-hydroxymethyl-dihydropterin pyrophosphate + AMP + H+ in the cytosol. 6-hydroxymethyl-dihydropterin pyrophosphokinase (EC 2.7.6.3), no gene assigned.
- GTP + 3 H2O -> 2,5-Diamino-6-(ribosylamino)-4-(3H)-pyrimidinone 5'-phosphate + Formate + 2 H+ + Diphosphate in the cytosol. GTP cyclohydrolase II (25drapp) (EC 3.5.4.25), encoded by WP_042344576.1.
- 2,5-Diamino-6-(ribosylamino)-4-(3H)-pyrimidinone 5'-phosphate + H+ + H2O -> 5-Amino-6-(5'-phosphoribosylamino)uracil + Ammonium in the cytosol. Diaminohydroxyphosphoribosylaminopryrimidine deaminase (25drapp) (EC 3.5.4.26), encoded by WP_042343016.1.
- 5-Amino-6-(5'-phosphoribosylamino)uracil + H+ + NADPH -> 5-Amino-6-(5'-phosphoribitylamino)uracil + NADP+ in the cytosol. 5-amino-6-(5-phosphoribosylamino)uracil reductase (EC 1.1.1.193), encoded by WP_042343016.1 or (WP_042008373.1 and WP_042344835.1).
- 5-Amino-6-(5'-phosphoribitylamino)uracil + H2O -> 4-(1-D-Ribitylamino)-5-aminouracil + Phosphate in the cytosol. Pyrimidine phosphatase (EC 3.1.3.-), encoded by WP_042008373.1 and WP_042344835.1.
- ATP + GTP -> AMP + Guanosine 3'-diphosphate 5'-triphosphate + H+ in the cytosol. GTP diphosphokinase (EC 2.7.6.5), encoded by ACF3OB_RS10790.
- Guanosine 3'-diphosphate 5'-triphosphate + H2O -> GTP + Diphosphate in the cytosol. Guanosine 3'-diphosphate 5'-triphosphate 3'-diphosphatase (EC 3.1.7.2), encoded by WP_042342996.1 or ACF3OB_RS10790.
- Chorismate <-> Isochorismate in the cytosol. Isochorismate synthase (EC 5.4.4.2), encoded by WP_042342849.1.
- Isopentenyl diphosphate <-> Dimethylallyl diphosphate in the cytosol. Isopentenyl-diphosphate D-isomerase (EC 5.3.3.2), encoded by WP_042345112.1.
- Dimethylallyl diphosphate + Isopentenyl diphosphate -> Geranyl diphosphate + Diphosphate in the cytosol. Dimethylallyltranstransferase (EC 2.5.1.1), encoded by ACF3OB_RS10795 or WP_042343589.1.
- Geranyl diphosphate + Isopentenyl diphosphate -> Farnesyl diphosphate + Diphosphate in the cytosol. Geranyltranstransferase (EC 2.5.1.10), encoded by ACF3OB_RS10795 or WP_042343589.1.
- Farnesyl diphosphate + 5 Isopentenyl diphosphate -> All-trans-Octaprenyl diphosphate + 5 Diphosphate in the cytosol. Octaprenyl pyrophosphate synthase (EC 2.5.1.90), encoded by WP_042343589.1.
- Farnesyl diphosphate + 8 Isopentenyl diphosphate -> 8 Diphosphate + Undecaprenyl diphosphate in the cytosol. Undecaprenyl diphosphate synthase (EC 2.5.1, 2.5.1.31, 2.5.1.), encoded by WP_042342879.1.
- H+ + Octanoyl-ACP (n-C8:0ACP) -> Acyl carrier protein + Octanoate (protein bound) in the cytosol. Lipoyl(octanoyl) transferase, encoded by WP_042007320.1.
- [4Fe-4S] iron-sulfur cluster + 2 S-Adenosyl-L-methionine + H+ + NAD+ + Octanoate (protein bound) -> [2Fe-2S] iron-sulfur cluster + 2 5'-Deoxyadenosine + 2 Fe2+ + Lipoate (protein bound) + 2 L-Methionine + NADH in the cytosol. Lipoate synthase, encoded by lipA.
- [2Fe-2S] iron-sulfur cluster + S-Adenosyl-L-methionine + Dethiobiotin -> [2Fe-1S] desulfurated iron-sulfur cluster + Biotin + 5'-Deoxyadenosine + H+ + L-Methionine in the cytosol. Biotin synthase, encoded by bioB.
- [2Fe-1S] desulfurated iron-sulfur cluster + IscS with bound sulfur + IscU scaffold protein -> 4 H+ + IscS sulfur acceptor protein + IscU with bound [2Fe-2S] cluster in the cytosol. ISC [2Fe-2S] regeneration, no gene assigned.
- L-Cysteine + IscS sulfur acceptor protein -> L-Alanine + IscS with bound sulfur in the cytosol. ISC Cysteine desulfuration, encoded by WP_042342844.1.
- 4 H+ + IscU with bound [2Fe-2S] cluster -> [2Fe-2S] iron-sulfur cluster + IscU scaffold protein in the cytosol. ISC [2Fe-2S] Transfer, no gene assigned.
- [2Fe-1S] desulfurated iron-sulfur cluster + ATP + H2O + SufBCD scaffold complex + SufSE with bound sulfur -> ADP + 5 H+ + Phosphate + SufBCD with bound [2Fe-2S] cluster + SufSE sulfur acceptor complex in the cytosol. SUF [2Fe-2S] regeneration, encoded by sufC and sufB and WP_042008327.1 and WP_042344183.1 and WP_042344965.1.
- ATP + FADH2 + 2 Fe2+ + H2O + SufBCD with bound [2Fe-2S] cluster + 2 SufSE with bound sulfur -> ADP + FAD + 7 H+ + Phosphate + SufBCD with two bound [2Fe-2S] clusters + 2 SufSE sulfur acceptor complex in the cytosol. SUF [2Fe-2S] Synthesis II, no gene assigned.
- FADH2 + 2 H+ + SufBCD with two bound [2Fe-2S] clusters -> FAD + SufBCD with bound [4Fe-4S] cluster in the cytosol. SUF [4Fe-4S] Reduction, encoded by sufC and sufB and WP_042344965.1.
- 4 H+ + SufBCD with bound [4Fe-4S] cluster -> [4Fe-4S] iron-sulfur cluster + SufBCD scaffold complex in the cytosol. SUF [4Fe-4S] Transfer, no gene assigned.
- 2 [4Fe-4S] iron-sulfur cluster + 2 H+ + Hydrogen peroxide -> 2 [3Fe-4S] damaged iron-sulfur cluster + 2 Fe3+ + 2 H2O in the cytosol. Iron-sulfur cluster damage (peroxide, spontaneous), spontaneous (no gene).
- [3Fe-4S] damaged iron-sulfur cluster + Fe2+ -> [4Fe-4S] iron-sulfur cluster in the cytosol. Iron-sulfur cluster repair, encoded by WP_042007513.1.
- L-Cysteine + SufSE sulfur acceptor complex -> L-Alanine + SufSE with bound sulfur in the cytosol. SUF Cysteine desulfuration, encoded by WP_042008327.1 and WP_042344183.1.
- 3-Methyl-2-oxobutanoate + H2O + 5,10-Methylenetetrahydrofolate -> 2-Dehydropantoate + 5,6,7,8-Tetrahydrofolate in the cytosol. 3-methyl-2-oxobutanoate hydroxymethyltransferase (EC 2.1.2.11), encoded by WP_042008123.1.
- 2-Dehydropantoate + H+ + NADPH -> NADP+ + (R)-Pantoate in the cytosol. 2-dehydropantoate 2-reductase (EC 1.1.1.169), encoded by WP_042344914.1.
- H2O + NAD+ -> AMP + 2 H+ + NMN in the cytosol. NAD diphosphatase (EC 3.6.1.9), encoded by WP_042344068.1.
- ATP + H+ + NMN -> NAD+ + Diphosphate in the cytosol. Nicotinamide-nucleotide adenylyltransferase (EC 2.7.7.18), encoded by WP_042344556.1.
- ATP + NAD+ -> ADP + H+ + NADP+ in the cytosol. NAD kinase (EC 2.7.1.23), encoded by ACF3OB_RS07615.
- ATP + Deamino-NAD+ + Ammonium -> AMP + H+ + NAD+ + Diphosphate in the cytosol. NAD synthase (nh3) (EC 6.3.1.5), encoded by WP_042006356.1 or WP_042343513.1.
- H2O + Nicotinamide -> Nicotinate + Ammonium in the cytosol. Nicotinamidase (EC 3.5.1.19), encoded by WP_042344500.1.
- N-((R)-4-Phosphopantothenoyl)-L-cysteine + H+ -> CO2 + Pantetheine 4'-phosphate in the cytosol. Phosphopantothenoylcysteine decarboxylase (EC 4.1.1.36), encoded by WP_042343011.1.
- ATP + H+ + Pantetheine 4'-phosphate -> Dephospho-CoA + Diphosphate in the cytosol. Pantetheine-phosphate adenylyltransferase (EC 2.7.7.3), encoded by WP_042005529.1.
- ATP + Dephospho-CoA -> ADP + CoA + H+ in the cytosol. Dephospho-CoA kinase (EC 2.7.1.24), encoded by WP_042343354.1.
- ATP + Thiamin -> ADP + H+ + Thiamin monophosphate in the cytosol. Thiamine kinase (EC 2.7.1.89), no gene assigned.
- ATP + Thiamin monophosphate -> ADP + Thiamine diphosphate in the cytosol. Thiamine-phosphate kinase (EC 2.7.4.16), no gene assigned.

Genes: WP_042344518.1, WP_042345260.1, WP_042344805.1, WP_042345447.1, WP_042345236.1, WP_042343405.1, WP_042344723.1, WP_042343016.1, WP_042008373.1, WP_042344835.1, WP_042345342.1, bioB, WP_082024920.1, WP_042342902.1, WP_042344576.1, WP_042010570.1, WP_042344758.1, WP_042342976.1, WP_042343916.1, WP_082024961.1, WP_042343064.1, fsa, WP_042345256.1, ACF3OB_RS10795, WP_042343589.1, WP_042005335.1, WP_042345144.1, WP_042343354.1, WP_042344914.1, ACF3OB_RS02620, WP_013997127.1, WP_042345398.1, WP_042007513.1, WP_042343871.1, WP_042343348.1, ACF3OB_RS10790, WP_042342996.1, WP_042010309.1, WP_042345103.1, WP_042342919.1, folE, WP_042343436.1, WP_042342849.1, WP_042342844.1, WP_042345112.1, WP_042007320.1, lipA, WP_042008123.1, WP_042344068.1, ACF3OB_RS07615, WP_042006356.1, WP_042343513.1, WP_042344556.1, WP_042344500.1, WP_042344173.1, WP_042342935.1, WP_082024988.1, WP_082024979.1, WP_042342894.1, WP_042343078.1, WP_042343934.1, ACF3OB_RS03115, udk, ACF3OB_RS08220, WP_042009804.1, WP_042343011.1, WP_042343869.1, WP_042005529.1, ACF3OB_RS01680, sufC, sufB, WP_042008327.1, WP_042344183.1, WP_042344965.1, WP_042344377.1, WP_042342879.1, WP_042344006.1, WP_042345244.1

Subsystem: Cofactor and Prosthetic Group Biosynthesis